# AA93G00066 targets

Organism: Aethionema arabicum
Source: PlantRegMap
Method: promoter motif matches that lie in conserved elements or pass the FunTFBS conservation filter

Targets with a functional binding site (FunTFBS) (9):
AA15G00137, AA31G00165, AA37G00038, AA39G00047, AA43G00027, AA50G00023, AA53G00014, AA53G00583, AA72G00017

Targets with a motif in a conserved element (95):
AA32G00741, AA30G00314, AA1576G00001, AA23G00063, AA1G00097, AA83G00006, AA10G00049, AA26G00231, AA18G00135, AA271G00005, AA44G00646, AA44G00575, AA53G01381, AA8G00267, AA732G00001, AA26G00610, AA65G00205, AA61G00183, AA31G00122, AA21G00474, AA253G00003, AA31G00342, AA41G00046, AA32G00039, AA4G00161,
AA26G00157, AA40G00604, AA32G00038, AA29G00261, AA53G00529, AA57G00048, AA40G00591, AA10G00152, AA57G00047, AA18G00043, AA18G00154, AA20G00127, AA46G00025, AA53G00638, AA44G00647, AA5G00114, AA102G00120, AA29G00132, AA1G00096, AA32G00629, AA32G00580, AA79G00045, AA16G00017, AA61G00591, AA29G00131,
AA23G00091, AA31G00823, AA198G00010, AA21G00470, AA190G00005, AA279G00002, AA3G00163, AA32G00040, AA7G00006, AA21G00364, AA20G00040, AA54G00406, AA15G00277, AA32G00041, AA6G00147, AA406G00004, AA16G00034, AA11G00048, AA17G00051, AA57G00441, AA32G00037, AA37G00125, AA44G00223, AA5G00190, AA31G00378,
AA26G00110, AA21G00129, AA32G00740, AA60G00265, AA61G00011, AA32G00336, AA61G00552, AA40G00063, AA10G00353, AA25G00089, AA37G00142, AA472G00001, AA44G00604, AA18G00138, AA18G00001, AA19G00317, AA8G00158, AA1G00037, AA39G00051, AA40G00035
